Calvin cycle in Tropicibacter naphthalenivorans

Class: Carbohydrate biosynthesis. Proteins placed by automatic annotation (unreviewed entries).

Member: fructose-bisphosphate aldolase (EC 4.1.2.13). Genes: fbaA (TRN7648_03972, A0A0P1GZ60)
  beta-D-fructose 1,6-bisphosphate = D-glyceraldehyde 3-phosphate + dihydroxyacetone phosphate [RHEA:14729]
